MapMan bin: Lipid metabolism > lipid degradation > glycerol metabolism > glycerol kinase
Species: Salvia bowleyana
Database: MapMan bin assignment (PLAZA 5.0)
Identifier: 5.7.4.2
Parent bin: Lipid metabolism > lipid degradation > glycerol metabolism

Genes assigned to this bin (1):
- SalBow6G0819
